Organism: Moellerella wisconsensis ATCC 35017. Proteins placed by automatic annotation (unreviewed entries).

Sub-pathway: 1-deoxy-D-xylulose 5-phosphate from D-glyceraldehyde 3-phosphate and pyruvate
Step 1 of 1: 1-deoxy-D-xylulose-5-phosphate synthase (EC 2.2.1.7). Genes: dxs (M992_1087, A0A0N0Z9F1)
  D-glyceraldehyde 3-phosphate + pyruvate + H(+) = 1-deoxy-D-xylulose 5-phosphate + CO2 [RHEA:12605]

Pathway: 1-deoxy-D-xylulose 5-phosphate biosynthesis (metabolic intermediate biosynthesis) in Moellerella wisconsensis ATCC 35017.
